Na+-translocating NADH dehydrogenase in Desulfurivibrio alkaliphilus AHT 2

Genome GCF_000092205.1 (Thermodesulfobacteriota); 6 of 7 orthologous groups present.

- NqrA, Na+-transporting NADH:ubiquinone oxidoreductase, subunit NqrA (COG1726; EC 7.2.1.1): DAAHT2_RS00235 (WP_013162287.1, 470 aa)
  a ubiquinone + n Na(+)(in) + NADH + H(+) = a ubiquinol + n Na(+)(out) + NAD(+)
- NqrB, Na+-transporting NADH:ubiquinone oxidoreductase, subunit NqrB (COG1805; EC 7.2.1.1): DAAHT2_RS00240 (WP_013162288.1, 403 aa)
  a ubiquinone + n Na(+)(in) + NADH + H(+) = a ubiquinol + n Na(+)(out) + NAD(+)
- NqrC, Na+-transporting NADH:ubiquinone oxidoreductase, subunit NqrC (COG2869; EC 7.2.1.1): DAAHT2_RS00245 (WP_013162289.1, 260 aa)
  a ubiquinone + n Na(+)(in) + NADH + H(+) = a ubiquinol + n Na(+)(out) + NAD(+)
- NqrD, Na+-transporting NADH:ubiquinone oxidoreductase, subunit NqrD (COG1347; EC 7.2.1.1): DAAHT2_RS00250 (WP_013162290.1, 208 aa)
  a ubiquinone + n Na(+)(in) + NADH + H(+) = a ubiquinol + n Na(+)(out) + NAD(+)
- NqrE, Na+-transporting NADH:ubiquinone oxidoreductase, subunit NqrE (COG2209; EC 7.2.1.1): DAAHT2_RS00255 (WP_013162291.1, 203 aa)
  a ubiquinone + n Na(+)(in) + NADH + H(+) = a ubiquinol + n Na(+)(out) + NAD(+)
- NqrF, Na+-transporting NADH:ubiquinone oxidoreductase, subunit NqrF (COG2871; EC 7.2.1.1): DAAHT2_RS00260 (WP_013162292.1, 408 aa)
  a ubiquinone + n Na(+)(in) + NADH + H(+) = a ubiquinol + n Na(+)(out) + NAD(+)
Not found in this genome: NqrM (COG2991)
